Organism: Micromonospora coxensis. Proteins placed by automatic annotation (unreviewed entries).

Sub-pathway: 7,8-dihydroneopterin triphosphate from GTP
Step 1 of 1: GTP cyclohydrolase I (EC 3.5.4.16). Genes: folE (GA0070614_2924, A0A1C5IJP2)
  GTP + H2O = 7,8-dihydroneopterin 3'-triphosphate + formate + H(+) [RHEA:17473]

Pathway: 7,8-dihydroneopterin triphosphate biosynthesis (cofactor biosynthesis) in Micromonospora coxensis.
